Organism: Allium sativum
Source: MapMan bin assignment (PLAZA 5.0)

Component BLOS1 (1):
Asa5G05763

Component BLOS2 (2):
Asa0G02704, Asa2G02026

MapMan bin: Vesicle trafficking > endocytic trafficking > Retromer-mediated protein recycling > BLOC-1 regulatory complex
Identifier: 22.4.2.4
Parent bin: Vesicle trafficking > endocytic trafficking > Retromer-mediated protein recycling
Child terms with annotated genes: Vesicle trafficking > endocytic trafficking > Retromer-mediated protein recycling > BLOC-1 regulatory complex > component BLOS1 (1); Vesicle trafficking > endocytic trafficking > Retromer-mediated protein recycling > BLOC-1 regulatory complex > component BLOS2 (2)
